Thiamine biosynthesis in Mammaliicoccus sciuri FDAARGOS 285

Genome GCF_002209165.2 (Bacilli); 7 of 11 orthologous groups present.

- ThiD, Hydroxymethylpyrimidine/phosphomethylpyrimidine kinase (COG0351; EC 2.7.1.49;EC 2.7.4.7): CEP64_RS16965 (WP_048540900.1, 270 aa), CEP64_RS25460 (WP_048541403.1, 276 aa)
  4-amino-5-hydroxymethyl-2-methylpyrimidine + ATP = 4-amino-2-methyl-5-(phosphooxymethyl)pyrimidine + ADP + H(+); 4-amino-2-methyl-5-(phosphooxymethyl)pyrimidine + ATP = 4-amino-2-methyl-5-(diphosphooxymethyl)pyrimidine + ADP
- ThiS, Sulfur carrier protein ThiS (COG2104): CEP64_RS15000 (WP_025905802.1, 66 aa)
- ThiE, Thiamine monophosphate synthase (COG0352; EC 2.5.1.3): CEP64_RS15010 (WP_084756677.1, 196 aa), CEP64_RS16975 (WP_048540896.1, 213 aa)
  (1) 2-[(2R,5Z)-2-carboxy-4-methylthiazol-5(2H)-ylidene]ethyl phosphate + 4-amino-2-methyl-5-(diphosphooxymethyl)pyrimidine + 2 H(+) = thiamine phosphate + CO2 + diphosphate. (2) 2-(2-carboxy-4-methylthiazol-5-yl)ethyl phosphate + 4-amino-2-methyl-5-(diphosphooxymethyl)pyrimidine + 2 H(+) = thiamine phosphate + CO2 + diphosphate. (3) 4-methyl-5-(2-phosphooxyethyl)-thiazole + 4-amino-2-methyl-5-(diphosphooxymethyl)pyrimidine + H(+) = thiamine phosphate + diphosphate
- ThiI, Adenylyl- and sulfurtransferase ThiI (COG0301; EC 2.8.1.4): CEP64_RS18755 (WP_088592293.1, 405 aa)
  [ThiI sulfur-carrier protein]-S-sulfanyl-L-cysteine + a uridine in tRNA + 2 reduced [2Fe-2S]-[ferredoxin] + ATP + H(+) = [ThiI sulfur-carrier protein]-L-cysteine + a 4-thiouridine in tRNA + 2 oxidized [2Fe-2S]-[ferredoxin] + AMP + diphosphate
- ThiG, Thiazole synthase ThiGH, ThiG subunit (COG2022; EC 2.8.1.10): CEP64_RS14995 (WP_058592245.1, 255 aa)
  [ThiS sulfur-carrier protein]-C-terminal-Gly-aminoethanethioate + 2-iminoacetate + 1-deoxy-D-xylulose 5-phosphate = [ThiS sulfur-carrier protein]-C-terminal Gly-Gly + 2-[(2R,5Z)-2-carboxy-4-methylthiazol-5(2H)-ylidene]ethyl phosphate + 2 H2O + H(+)
- ThiM, Hydroxyethylthiazole kinase (COG2145; EC 2.7.1.50): CEP64_RS16970 (WP_058591093.1, 263 aa)
  5-(2-hydroxyethyl)-4-methylthiazole + ATP = 4-methyl-5-(2-phosphooxyethyl)-thiazole + ADP + H(+)
- ThiN, Thiamine pyrophosphokinase (COG1564; EC 2.7.6.2): CEP64_RS21470 (WP_048542510.1, 214 aa)
  thiamine + ATP = thiamine diphosphate + AMP + H(+)
Not found in this genome: ThiC (COG0422), ThiH (COG1060), ThiL (COG0611), ThiR (COG1992)
